One carbon pool by folate - Leptospira biflexa serovar Patoc Patoc 1 (Paris)
KEGG pathway lbi00670
Organism: Leptospira biflexa serovar Patoc Patoc 1 (Paris) (Prokaryotes > Bacteria > Spirochaetota > Leptospira)
Genes are placed on KEGG's reference pathway by orthology. The organism may not use every step.
Class: Metabolism > Metabolism of cofactors and vitamins

C1-unit interconversion, prokaryotes (module M00140, partly present)
(1) Tetrahydrofolate <=> 5,10-Methylenetetrahydrofolate. 5,10-Methylenetetrahydrofolate + Glycine + H2O <=> Tetrahydrofolate + L-Serine (R00945, EC 2.1.2.1). Catalysed by glycine hydroxymethyltransferase: glyA (LEPBI_I1006).
(2) 5,10-Methylenetetrahydrofolate <=> 5,10-Methenyltetrahydrofolate. 5,10-Methylenetetrahydrofolate + NADP+ <=> 5,10-Methenyltetrahydrofolate + NADPH (R01220, EC 1.5.1.5). Catalysed by methylenetetrahydrofolate dehydrogenase (NADP+) / methenyltetrahydrofolate cyclohydrolase: folD (LEPBI_I1723).
(3) 5,10-Methenyltetrahydrofolate <=> 10-Formyltetrahydrofolate. 5,10-Methenyltetrahydrofolate + H2O <=> 10-Formyltetrahydrofolate + H+ (R01655, EC 3.5.4.9). Catalysed by methylenetetrahydrofolate dehydrogenase (NADP+) / methenyltetrahydrofolate cyclohydrolase: folD.
(4) 10-Formyltetrahydrofolate <=> Tetrahydrofolate. Reaction R00943. No gene is listed for this step.

Further reactions
* 5-Methyltetrahydrofolate <=> Tetrahydrofolate. 5-Methyltetrahydrofolate + L-Homocysteine <=> Tetrahydrofolate + L-Methionine (R00946, EC 2.1.1.13). Catalysed by 5-methyltetrahydrofolate--homocysteine methyltransferase: metH (LEPBI_II0183).
* Tetrahydrofolate <=> 5,10-Methylenetetrahydrofolate. [Protein]-S8-aminomethyldihydrolipoyllysine + Tetrahydrofolate <=> Dihydrolipoylprotein + 5,10-Methylenetetrahydrofolate + Ammonia (R04125, EC 2.1.2.10). Catalysed by glycine cleavage system T protein (aminomethyltransferase): gcvT (LEPBI_I3188).
* 5,10-Methylenetetrahydrofolate <=> Tetrahydrofolate. 5,10-Methylenetetrahydrofolate + dUMP + NADPH + H+ <=> Tetrahydrofolate + dTMP + NADP+ (R06613, EC 2.1.1.148). Catalysed by thymidylate synthase (FAD): thyX (LEPBI_I3300).
* 5,10-Methylenetetrahydrofolate => 5-Methyltetrahydrofolate. 5-Methyltetrahydrofolate + NAD+ <=> 5,10-Methylenetetrahydrofolate + NADH + H+ (R07168, EC 1.5.1.54). Catalysed by methylenetetrahydrofolate reductase (NADH): metF (LEPBI_I3275).
* 5,10-Methenyltetrahydrofolate => Folinic acid. Folinic acid <=> 5,10-Methenyltetrahydrofolate + H2O (R02300, EC 2.1.2.10). Catalysed by glycine cleavage system T protein (aminomethyltransferase): gcvT.
* Folinic acid => 5,10-Methenyltetrahydrofolate. ATP + Folinic acid + H+ <=> ADP + Orthophosphate + 5,10-Methenyltetrahydrofolate (R02301, EC 6.3.3.2). Catalysed by 5-formyltetrahydrofolate cyclo-ligase: LEPBI_I2394.
* 5,10-Methenyltetrahydrofolate => Tetrahydrofolate. 5'-Phosphoribosylglycinamide + 5,10-Methenyltetrahydrofolate + H2O <=> 5'-Phosphoribosyl-N-formylglycinamide + Tetrahydrofolate (R04326, EC 2.1.2.2). Catalysed by phosphoribosylglycinamide formyltransferase 1: purN (LEPBI_I1470).
* 10-Formyltetrahydrofolate => Tetrahydrofolate. L-Methionyl-tRNA + 10-Formyltetrahydrofolate <=> Tetrahydrofolate + N-Formylmethionyl-tRNA (R03940, EC 2.1.2.9). Catalysed by methionyl-tRNA formyltransferase: LEPBI_I2028, fmt (LEPBI_I1657).
* 10-Formyltetrahydrofolate <=> Tetrahydrofolate. 10-Formyltetrahydrofolate + 5'-Phosphoribosylglycinamide <=> Tetrahydrofolate + 5'-Phosphoribosyl-N-formylglycinamide (R04325, EC 2.1.2.2). Catalysed by phosphoribosylglycinamide formyltransferase 1: purN.
* 10-Formyltetrahydrofolate <=> Tetrahydrofolate. 10-Formyltetrahydrofolate + 1-(5'-Phosphoribosyl)-5-amino-4-imidazolecarboxamide <=> Tetrahydrofolate + 1-(5'-Phosphoribosyl)-5-formamido-4-imidazolecarboxamide (R04560, EC 2.1.2.3). Catalysed by phosphoribosylaminoimidazolecarboxamide formyltransferase / IMP cyclohydrolase: purH (LEPBI_I1469).

Modules complete in this genome
* Glycine cleavage system (M00621)
